Organism: Lupinus albus
Source: MapMan bin assignment (PLAZA 5.0)

Genes assigned to this bin (5):
Lalb_Chr04g0264031 Lalb_Chr09g0330881 Lalb_Chr22g0357351 Lalb_Chr14g0365901 Lalb_Chr14g0371661

MapMan bin: RNA biosynthesis > DNA-dependent RNA polymerase (Pol) complexes > Pol I-V shared regulatory components > subunit 5
Identifier: 15.1.6.3
Parent bin: RNA biosynthesis > DNA-dependent RNA polymerase (Pol) complexes > Pol I-V shared regulatory components
